Organism: Marinitoga hydrogenitolerans DSM 16785. Proteins placed by automatic annotation (unreviewed entries).

Sub-pathway: L-glutamate 5-semialdehyde from L-glutamate
Step 1 of 2: glutamate 5-kinase (EC 2.7.2.11). Genes: proB (SAMN02745164_01372, A0A1M4X9G6)
  L-glutamate + ATP = L-glutamyl 5-phosphate + ADP [RHEA:14877]
Step 2 of 2: glutamate-5-semialdehyde dehydrogenase (EC 1.2.1.41). Genes: proA (SAMN02745164_01371, A0A1M4X9D7)
  L-glutamate 5-semialdehyde + phosphate + NADP(+) = L-glutamyl 5-phosphate + NADPH + H(+) [RHEA:19541]

Sub-pathway: L-proline from L-glutamate 5-semialdehyde
Step 1 of 1: pyrroline-5-carboxylate reductase (EC 1.5.1.2). Genes: proC (SAMN02745164_01370, A0A1M4X9R4)
  L-proline + NAD(+) = (S)-1-pyrroline-5-carboxylate + NADH + 2 H(+) [RHEA:14105]
  L-proline + NADP(+) = (S)-1-pyrroline-5-carboxylate + NADPH + 2 H(+) [RHEA:14109]

Pathway: L-proline biosynthesis (amino-acid biosynthesis) in Marinitoga hydrogenitolerans DSM 16785.
